Organism: Fusobacterium polymorphum. Proteins placed by automatic annotation (unreviewed entries).

Sub-pathway: 2-hydroxy-3-oxobutyl phosphate from D-ribulose 5-phosphate
Step 1 of 1: 3,4-dihydroxy-2-butanone-4-phosphate synthase (EC 4.1.99.12); GTP cyclohydrolase II (EC 3.5.4.25). Genes: ribBA (CBG50_09220, A0A1Z3CIP4)
  D-ribulose 5-phosphate = (2S)-2-hydroxy-3-oxobutyl phosphate + formate + H(+) [RHEA:18457]
  GTP + 4 H2O = 2,5-diamino-6-hydroxy-4-(5-phosphoribosylamino)-pyrimidine + formate + 2 phosphate + 3 H(+) [RHEA:23704]

Sub-pathway: 5-amino-6-(D-ribitylamino)uracil from GTP
Step 2 of 4: diaminohydroxyphosphoribosylaminopyrimidine deaminase (EC 3.5.4.26); 5-amino-6-(5-phosphoribosylamino)uracil reductase (EC 1.1.1.193). Genes: ribD (CBG50_09210, A0A1Z3CIK2)
  2,5-diamino-6-hydroxy-4-(5-phosphoribosylamino)-pyrimidine + H2O + H(+) = 5-amino-6-(5-phospho-D-ribosylamino)uracil + NH4(+) [RHEA:21868]
  5-amino-6-(5-phospho-D-ribitylamino)uracil + NADP(+) = 5-amino-6-(5-phospho-D-ribosylamino)uracil + NADPH + H(+) [RHEA:17845]

Sub-pathway: riboflavin from 2-hydroxy-3-oxobutyl phosphate and 5-amino-6-(D-ribitylamino)uracil
Step 1 of 2: 6,7-dimethyl-8-ribityllumazine synthase (EC 2.5.1.78). Genes: ribH (CBG50_09205, A0A1Z3CII2)
  (2S)-2-hydroxy-3-oxobutyl phosphate + 5-amino-6-(D-ribitylamino)uracil = 6,7-dimethyl-8-(1-D-ribityl)lumazine + phosphate + 2 H2O + H(+) [RHEA:26152]

Pathway: riboflavin biosynthesis (cofactor biosynthesis) in Fusobacterium polymorphum.
